Nitrogen metabolism in Rhodococcus sp. Leaf225
Subsystem of Rhodococcus_sp__Leaf225_SEED_model (roschlec/phdproject), a genome-scale metabolic model of Rhodococcus sp. Leaf225. It holds 3 reactions and 9 genes.
The model file names no subsystems; reactions are grouped by the subsystem or pathway that their identifiers have in BiGG, VMH, KEGG or MetaCyc, so a group may be only a fragment of its pathway.

- 3 NADH + 5 H+ + Nitrite -> 2 H2O + 3 NAD + NH3 in the cytosol_0. ammonium-hydroxide:NADP+ oxidoreductase (EC 1.6.6.-, 1.7.1.15, 1.7.1.4), encoded by (fig|1736300.4.peg.2903 or fig|1736300.4.peg.2175) and fig|1736300.4.peg.2900 and (fig|1736300.4.peg.2174 or fig|1736300.4.peg.2901 or fig|1736300.4.peg.2902).
- H+ + H2CO3 <-> H2O + CO2 in the cytosol_0. carbonate hydro lyase carbon dioxide forming (EC 4.2.1.1), encoded by fig|1736300.4.peg.3996 or fig|1736300.4.peg.3494 or fig|1736300.4.peg.1036.
- 3 NADPH + 5 H+ + Nitrite -> 2 H2O + 3 NADP + NH3 in the cytosol_0. Nitrite reductase NADPH (EC 1.7.1.4), encoded by (fig|1736300.4.peg.2902 or fig|1736300.4.peg.2174 or fig|1736300.4.peg.2901) or (fig|1736300.4.peg.2903 or fig|1736300.4.peg.2175).

Genes: fig|1736300.4.peg.2903, fig|1736300.4.peg.2175, fig|1736300.4.peg.2900, fig|1736300.4.peg.2174, fig|1736300.4.peg.2901, fig|1736300.4.peg.2902, fig|1736300.4.peg.3996, fig|1736300.4.peg.3494, fig|1736300.4.peg.1036